# Valine, leucine and isoleucine biosynthesis - Halorubrum ruber
KEGG pathway hss00290
Organism: Halorubrum ruber (Prokaryotes > Archaea > Methanobacteriota > Halorubrum)
Derived from the reference map by orthology, which does not show that the pathway is active here.
Class: Metabolism > Amino acid metabolism

[Valine/isoleucine biosynthesis, pyruvate => valine / 2-oxobutanoate => isoleucine (module M00019, complete in this genome)]
Step 1: Pyruvate => (S)-2-Acetolactate. (S)-2-Acetolactate + CO2 <=> 2 Pyruvate (R00226, EC 2.2.1.6). Catalysed by acetolactate synthase I/II/III large subunit: J7656_07210, ilvB (J7656_10555); acetolactate synthase I/III small subunit: ilvN (J7656_10560).
Step 2: (S)-2-Acetolactate <=> 3-Hydroxy-3-methyl-2-oxobutanoic acid (R05071, EC 1.1.1.86). Catalysed by ketol-acid reductoisomerase: ilvC (J7656_10565).
Step 3: 3-Hydroxy-3-methyl-2-oxobutanoic acid <=> (R)-2,3-Dihydroxy-3-methylbutanoate. (R)-2,3-Dihydroxy-3-methylbutanoate + NADP+ <=> 3-Hydroxy-3-methyl-2-oxobutanoic acid + NADPH + H+ (R04440, EC 1.1.1.86). Catalysed by ketol-acid reductoisomerase: ilvC.
  Alternative to steps 2-3: (S)-2-Acetolactate => (R)-2,3-Dihydroxy-3-methylbutanoate. (R)-2,3-Dihydroxy-3-methylbutanoate + NADP+ <=> (S)-2-Acetolactate + NADPH + H+ (R04439, EC 1.1.1.86). Catalysed by ketol-acid reductoisomerase: ilvC.
Step 4: (R)-2,3-Dihydroxy-3-methylbutanoate => 3-Methyl-2-oxobutanoic acid. (R)-2,3-Dihydroxy-3-methylbutanoate <=> 3-Methyl-2-oxobutanoic acid + H2O (R04441, EC 4.2.1.9). Catalysed by dihydroxy-acid dehydratase: ilvD (J7656_08705).
Step 5: 3-Methyl-2-oxobutanoic acid => L-Valine. L-Valine + 2-Oxoglutarate <=> 3-Methyl-2-oxobutanoic acid + L-Glutamate (R01214, EC 2.6.1.42). Catalysed by branched-chain amino acid aminotransferase: J7656_00095, J7656_13015.
Step 6: New starting compound: 2-Oxobutanoate => (S)-2-Aceto-2-hydroxybutanoate. Pyruvate + 2-Oxobutanoate <=> (S)-2-Aceto-2-hydroxybutanoate + CO2 (R08648, EC 2.2.1.6). Catalysed by acetolactate synthase I/II/III large subunit: J7656_07210, ilvB; acetolactate synthase I/III small subunit: ilvN.
Step 7: (S)-2-Aceto-2-hydroxybutanoate <=> (R)-3-Hydroxy-3-methyl-2-oxopentanoate (R05069, EC 1.1.1.86). Catalysed by ketol-acid reductoisomerase: ilvC.
Step 8: (R)-3-Hydroxy-3-methyl-2-oxopentanoate <=> (R)-2,3-Dihydroxy-3-methylpentanoate. (R)-2,3-Dihydroxy-3-methylpentanoate + NADP+ <=> (R)-3-Hydroxy-3-methyl-2-oxopentanoate + NADPH + H+ (R05068, EC 1.1.1.86). Catalysed by ketol-acid reductoisomerase: ilvC.
Step 9: (R)-2,3-Dihydroxy-3-methylpentanoate => (S)-3-Methyl-2-oxopentanoic acid. (R)-2,3-Dihydroxy-3-methylpentanoate <=> (S)-3-Methyl-2-oxopentanoic acid + H2O (R05070, EC 4.2.1.9). Catalysed by dihydroxy-acid dehydratase: ilvD.
Step 10: (S)-3-Methyl-2-oxopentanoic acid => L-Isoleucine. L-Isoleucine + 2-Oxoglutarate <=> (S)-3-Methyl-2-oxopentanoic acid + L-Glutamate (R02199, EC 2.6.1.42). Catalysed by branched-chain amino acid aminotransferase: J7656_00095, J7656_13015.

[Isoleucine biosynthesis, pyruvate => 2-oxobutanoate (module M00535, complete in this genome)]
Step 1: Pyruvate => (R)-2-Methylmalate. Acetyl-CoA + Pyruvate + H2O <=> (R)-2-Methylmalate + CoA (R07399, EC 2.3.3.21). Catalysed by (R)-citramalate synthase: J7656_14615.
Step 2: (R)-2-Methylmalate => 2-Methylmaleate. (R)-2-Methylmalate <=> 2-Methylmaleate + H2O (R03896, EC 4.2.1.35). Catalysed by 3-isopropylmalate/(R)-2-methylmalate dehydratase large subunit: leuC (J7656_10570); 3-isopropylmalate/(R)-2-methylmalate dehydratase small subunit: leuD (J7656_10575).
Step 3: 2-Methylmaleate => D-erythro-3-Methylmalate. 2-Methylmaleate + H2O <=> D-erythro-3-Methylmalate (R03898, EC 4.2.1.35). Catalysed by 3-isopropylmalate/(R)-2-methylmalate dehydratase large subunit: leuC; 3-isopropylmalate/(R)-2-methylmalate dehydratase small subunit: leuD.
Step 4: D-erythro-3-Methylmalate => 2-Oxobutanoate. 2-Oxobutanoate + CO2 + NADH + H+ <=> D-erythro-3-Methylmalate + NAD+ (R00994, EC 1.1.1.85). Catalysed by 3-isopropylmalate dehydrogenase: J7656_10580.

[Leucine biosynthesis, 2-oxoisovalerate => 2-oxoisocaproate (module M00432, complete in this genome)]
Step 1: 3-Methyl-2-oxobutanoic acid + Acetyl-CoA => alpha-Isopropylmalate. alpha-Isopropylmalate + CoA <=> Acetyl-CoA + 3-Methyl-2-oxobutanoic acid + H2O (R01213, EC 2.3.3.13). Catalysed by 2-isopropylmalate synthase: J7656_10550.
Step 2: alpha-Isopropylmalate <=> (2R,3S)-3-Isopropylmalate. alpha-Isopropylmalate <=> 2-Isopropylmaleate + H2O (R03968, EC 4.2.1.33). Catalysed by 3-isopropylmalate/(R)-2-methylmalate dehydratase large subunit: leuC; 3-isopropylmalate/(R)-2-methylmalate dehydratase small subunit: leuD. Then: (2R,3S)-3-Isopropylmalate <=> 2-Isopropylmaleate + H2O (R04001, EC 4.2.1.33). Catalysed by 3-isopropylmalate/(R)-2-methylmalate dehydratase large subunit: leuC; 3-isopropylmalate/(R)-2-methylmalate dehydratase small subunit: leuD.
Step 3: (2R,3S)-3-Isopropylmalate => 4-Methyl-2-oxopentanoate. (2R,3S)-3-Isopropylmalate + NAD+ <=> (2S)-2-Isopropyl-3-oxosuccinate + NADH + H+ (R04426, EC 1.1.1.85). Catalysed by 3-isopropylmalate dehydrogenase: J7656_10580. Then: 4-Methyl-2-oxopentanoate + CO2 <=> (2S)-2-Isopropyl-3-oxosuccinate (R01652). Non-enzymatic.

[Further reactions]
  L-Threonine => 2-Oxobutanoate. L-Threonine <=> 2-Oxobutanoate + Ammonia (R00996, EC 4.3.1.19). Catalysed by threonine dehydratase: J7656_13810, J7656_14640.
  L-Leucine <=> 4-Methyl-2-oxopentanoate. L-Leucine + 2-Oxoglutarate <=> 4-Methyl-2-oxopentanoate + L-Glutamate (R01090, EC 2.6.1.42). Catalysed by branched-chain amino acid aminotransferase: J7656_00095, J7656_13015.

[Modules complete in this genome]
  Valine/isoleucine biosynthesis, pyruvate => valine / 2-oxobutanoate => isoleucine (M00019)
  Isoleucine biosynthesis, pyruvate => 2-oxobutanoate (M00535)
  Isoleucine biosynthesis, threonine => 2-oxobutanoate => isoleucine (M00570)
  Leucine biosynthesis, 2-oxoisovalerate => 2-oxoisocaproate (M00432)
